# Protein processing in endoplasmic reticulum - Dyella thiooxydans
KEGG pathway dtx04141
Organism: Dyella thiooxydans (Prokaryotes > Bacteria > other Gammaproteobacteria > Dyella)
Genes are placed on KEGG's reference pathway by orthology. The organism may not use every step.
Class: Genetic Information Processing > Folding, sorting and degradation

## Genes
  ATSB10_12850: heat shock protein 90 [K04079]
  ATSB10_06020: low molecular weight heat shock protein [K13993]
  ATSB10_10360: hypothetical protein [K13993]
